A KEGG organism pathway
Organism: Phragmites australis (common reed) (Eukaryotes > Plants > Monocots > Grass family)
Genes are placed on KEGG's reference pathway by orthology. The organism may not use every step.

Genes
* 133909612: uncharacterized protein LOC133909612 isoform X1 [K01190; EC 3.2.1.23]
* 133900069: probable alpha-mannosidase At5g13980 [K01191; EC 3.2.1.24]
* 133903362: alpha-mannosidase [K01191; EC 3.2.1.24]
* 133901665: putative alpha-L-fucosidase 1 [K01206; EC 3.2.1.51]
* 133885068: cytosolic endo-beta-N-acetylglucosaminidase 1-like [K01227; EC 3.2.1.96]
* 133928701: cytosolic endo-beta-N-acetylglucosaminidase 1-like isoform X1 [K01227; EC 3.2.1.96]
* 133889185: probable isoaspartyl peptidase\/L-asparaginase 3 isoform X1 [K01444; EC 3.5.1.26]
* 133884787: beta-galactosidase 8 [K12309; EC 3.2.1.23]
* 133884642: beta-hexosaminidase 3-like [K12373; EC 3.2.1.52]
* 133890023: beta-hexosaminidase 2-like [K12373; EC 3.2.1.52]
* 133910193: beta-hexosaminidase 3-like [K12373; EC 3.2.1.52]
* 133916627: beta-hexosaminidase 2-like [K12373; EC 3.2.1.52]
* 133928305: beta-hexosaminidase 1 [K12373; EC 3.2.1.52]
* 133903200: alpha-L-fucosidase 2-like [K15923; EC 3.2.1.51]
* 133903956: alpha-L-fucosidase 2-like [K15923; EC 3.2.1.51]
* 133907538: alpha-L-fucosidase 2-like isoform X1 [K15923; EC 3.2.1.51]
* 133886774: uncharacterized protein LOC133886774 isoform X1 [K17108; EC 3.2.1.45]
* 133892510: uncharacterized protein LOC133892510 isoform X1 [K17108; EC 3.2.1.45]
* 133896401: uncharacterized protein LOC133896401 isoform X1 [K17108; EC 3.2.1.45]
* 133900879: uncharacterized protein LOC133900879 isoform X1 [K17108; EC 3.2.1.45]
* 133903017: uncharacterized protein LOC133903017 isoform X1 [K17108; EC 3.2.1.45]
* 133907059: uncharacterized protein LOC133907059 [K17108; EC 3.2.1.45]

This pathway is Other glycan degradation - Phragmites australis (common reed).
KEGG pathway paua00511
Class: Metabolism > Glycan biosynthesis and metabolism
